Organism: Spongiactinospora rosea. Proteins placed by automatic annotation (unreviewed entries).

Sub-pathway: AMP from IMP
Step 1 of 2: adenylosuccinate synthase (EC 6.3.4.4). Genes: purA (DP939_01370, A0A366M6F2)
  IMP + L-aspartate + GTP = N(6)-(1,2-dicarboxyethyl)-AMP + GDP + phosphate + 2 H(+) [RHEA:15753]
Step 2 of 2: adenylosuccinate lyase (EC 4.3.2.2). Genes: DP939_16520 (A0A366LXX1)
  N(6)-(1,2-dicarboxyethyl)-AMP = fumarate + AMP [RHEA:16853]
  (2S)-2-[5-amino-1-(5-phospho-beta-D-ribosyl)imidazole-4-carboxamido]succinate = 5-amino-1-(5-phospho-beta-D-ribosyl)imidazole-4-carboxamide + fumarate [RHEA:23920]

Pathway: AMP biosynthesis via de novo pathway (purine metabolism) in Spongiactinospora rosea.
